# Vesicle trafficking > regulation of membrane tethering and fusion > RAB-GTPase activities > G-class RAB GTPase

Organism: Ostreococcus lucimarinus
Source: MapMan bin assignment (Mercator4 X4, Ensembl Plants 39)

Genes assigned to this bin (1):
- OSTLU_14983 (hypothetical protein)

Identifier: 22.9.1.7
Parent bin: Vesicle trafficking > regulation of membrane tethering and fusion > RAB-GTPase activities
